Glutamate metabolism in Mediterraneibacter massiliensis DSM 100837
Subsystem of AGORA2 Mediterraneibacter massiliensis DSM 100837, a genome-scale metabolic model of Mediterraneibacter massiliensis DSM 100837, version 2.01. It holds 6 reactions and 14 genes.
Reactions are grouped by the subsystem they have in other AGORA2 strains.

1. glutamate racemase (GLUR), EC 5.1.1.3
   D-Glutamate ⇌ L-glutamate  (cytoplasm)
   Genes: BN3282_RS01995

2. Glutamine Synthetase (GLNS), EC 6.3.1.2
   ATP + L-glutamate + Ammonium → ADP + L-glutamine + H+ + phosphate  (cytoplasm)
   Genes: BN3282_RS07855 or BN3282_RS03405 or BN3282_RS07835

3. glutaminase (GLUN), EC 1.4.1.13, 1.4.7.1, 3.5.1.2, 3.5.1.38, 4.3.3.6, 6.3.4.2, 6.3.5.2, 6.3.5.4, 6.3.5.5
   L-glutamine + H2O → L-glutamate + Ammonium  (cytoplasm)
   Genes: BN3282_RS14180 or BN3282_RS08835 or BN3282_RS08830

4. glutamate dehydrogenase (NAD) (GLUDxi), EC 1.4.1.4
   L-glutamate + H2O + NAD+ → 2-Oxoglutarate + H+ + NADH + Ammonium  (cytoplasm)
   Genes: BN3282_RS07615 or BN3282_RS09190 or BN3282_RS01605

5. glutamate dehydrogenase (NADP) (GLUDy), EC 1.4.1.4
   L-glutamate + H2O + NADP+ ⇌ 2-Oxoglutarate + H+ + NADPH + Ammonium  (cytoplasm)
   Genes: BN3282_RS07615 or BN3282_RS01605 or BN3282_RS09190 or BN3282_RS12755 or BN3282_RS04375 or BN3282_RS07845 or BN3282_RS10480

6. L-Glutamate:NADP+ oxidoreductase (transaminating) (GLUOX), EC 1.4.1.13
   2 L-glutamate + NADP+ ⇌ 2-Oxoglutarate + L-glutamine + H+ + NADPH  (cytoplasm)
   Genes: BN3282_RS10480 or BN3282_RS04375 or BN3282_RS07845